D-alanine degradation in Escherichia coli O83:H1 str. NRG 857C

Class: Amino-acid degradation. Proteins placed by automatic annotation (unreviewed entries).

Sub-pathway: NH(3) and pyruvate from D-alanine
Step 1 of 1. Genes: dadA (NRG857_06070, A0A0H3EHZ0)
  a D-alpha-amino acid + A + H2O = a 2-oxocarboxylate + AH2 + NH4(+) [RHEA:18125]
